UDP-N-acetyl-alpha-D-glucosamine biosynthesis in Phialophora macrospora

Class: Nucleotide-sugar biosynthesis. Proteins placed by automatic annotation (unreviewed entries).

Sub-pathway: N-acetyl-alpha-D-glucosamine 1-phosphate from alpha-D-glucosamine 6-phosphate (route I)
Step 1 of 2: glucosamine-phosphate N-acetyltransferase (EC 2.3.1.4). Genes: PV04_03486 (A0A0D2FXX1)
  D-glucosamine 6-phosphate + acetyl-CoA = N-acetyl-D-glucosamine 6-phosphate + CoA + H(+) [RHEA:10292]
Step 2 of 2: phosphoacetylglucosamine mutase (EC 5.4.2.3). Genes: PV04_08291 (A0A0D2CLH6)
  N-acetyl-alpha-D-glucosamine 1-phosphate = N-acetyl-D-glucosamine 6-phosphate [RHEA:23804]

Sub-pathway: alpha-D-glucosamine 6-phosphate from D-fructose 6-phosphate
Step 1 of 1: glutamine--fructose-6-phosphate transaminase (isomerizing) (EC 2.6.1.16). Genes: PV04_00607 (A0A0D2D4C2)
  D-fructose 6-phosphate + L-glutamine = D-glucosamine 6-phosphate + L-glutamate [RHEA:13237]

Not placed at a step:
Other members. Genes: PV04_02478 (A0A0D2CY94)
